A KEGG organism pathway
Organism: Triticum dicoccoides (wild emmer wheat) (Eukaryotes > Plants > Monocots > Grass family)
Projected from a reference pathway through KEGG orthologs, so not all of it need apply to this organism.

[Reaction sequence 1 (genes listed for only part of it)]
1. Palmitoyl-CoA => 3-Dehydrosphinganine. Palmitoyl-CoA + L-Serine <=> 3-Dehydrosphinganine + CoA + CO2 (R01281, EC 2.3.1.50). Catalysed by serine palmitoyltransferase: 119270201, 119273578, 119273581, 119278265, 119285136, 119290972, 119340253, 119340957, 119340981, 119343384, 119343633, 119345129, 119345214, 119347683.
2. 3-Dehydrosphinganine => Sphinganine. Sphinganine + NADP+ <=> 3-Dehydrosphinganine + NADPH + H+ (R02978, EC 1.1.1.102). Catalysed by 3-dehydrosphinganine reductase: 119317552, 119324994.
3. Sphinganine => Dihydroceramide. Reaction R06517. No gene is listed for this step.
4. Dihydroceramide => N-Acylsphingosine. Dihydroceramide + 2 Ferrocytochrome b5 + Oxygen + 2 H+ <=> N-Acylsphingosine + 2 Ferricytochrome b5 + 2 H2O (R06519, EC 1.14.19.17). Catalysed by sphingolipid 4-desaturase/C4-monooxygenase: 119355776, 119364917.
5. N-Acylsphingosine => Sphingosine. N-Acylsphingosine + H2O <=> Fatty acid + Sphingosine (R01494, EC 3.5.1.23). Catalysed by neutral ceramidase: 119268429, 119276318, 119298800, 119307053.

[Reaction sequence 2]
1. Sphingosine => Sphingosine 1-phosphate. Sphingosine + ATP <=> Sphingosine 1-phosphate + ADP (R01926, EC 2.7.1.91). Catalysed by sphingosine kinase: 119269213, 119277211, 119354137, 119363323.
2. Sphingosine 1-phosphate => Ethanolamine phosphate. Sphingosine 1-phosphate <=> Ethanolamine phosphate + Hexadecenal (R06516, EC 4.1.2.27). Catalysed by sphinganine-1-phosphate aldolase: 119267050, 119274862.

[Further reactions]
- Dihydroceramide => Sphinganine. Dihydroceramide + H2O <=> Fatty acid + Sphinganine (R06518, EC 3.5.1.23). Catalysed by neutral ceramidase: 119268429, 119276318, 119298800, 119307053.
- Sphinganine => Sphinganine 1-phosphate. ATP + Sphinganine <=> ADP + Sphinganine 1-phosphate (R02976, EC 2.7.1.91). Catalysed by sphingosine kinase: 119269213, 119277211, 119354137, 119363323.
- Sphinganine 1-phosphate => Ethanolamine phosphate. Sphinganine 1-phosphate <=> Ethanolamine phosphate + Hexadecanal (R02464, EC 4.1.2.27). Catalysed by sphinganine-1-phosphate aldolase: 119267050, 119274862.
- Sphinganine => Phytosphingosine. Sphinganine + 2 Ferrocytochrome b5 + Oxygen + 2 H+ <=> Phytosphingosine + 2 Ferricytochrome b5 + H2O (R06525, EC 1.14.18.5). Catalysed by sphinganine C4-monooxygenase: 119271626, 119281373, 119284030, 119289035, 119289650, 119289652, 119293421, 119293696, 119314825, 119317860, 119323465, 119327426, 119329743, 119333045, 119338180, 119340528, 119353710, 119362894.
- Phytoceramide => Phytosphingosine. Phytoceramide + H2O <=> Fatty acid + Phytosphingosine (R06528, EC 3.5.1.23). Catalysed by neutral ceramidase: 119268429, 119276318, 119298800, 119307053.
- Dihydroceramide => Phytoceramide. Dihydroceramide + 2 Ferrocytochrome b5 + Oxygen + 2 H+ <=> Phytoceramide + 2 Ferricytochrome b5 + H2O (R06526, EC 1.14.18.5). Catalysed by sphinganine C4-monooxygenase: 119271626, 119281373, 119284030, 119289035, 119289650, 119289652, 119293421, 119293696, 119314825, 119317860, 119323465, 119327426, 119329743, 119333045, 119338180, 119340528, 119353710, 119362894.
- N-Acylsphingosine => Ceramide 1-phosphate. ATP + N-Acylsphingosine <=> ADP + Ceramide 1-phosphate (R01495, EC 2.7.1.138). Catalysed by ceramide kinase: 119317324, 119324293.
- Digalactosylceramide => Galactosylceramide. Digalactosylceramide + H2O <=> Galactosylceramide + D-Galactose (R04019, EC 3.2.1.22). Catalysed by alpha-galactosidase: 119270187, 119270198, 119296811, 119296812, 119301191, 119305014, 119305015, 119308730, 119334252, 119334274, 119353282, 119362405.
- Glucosylceramide => N-Acylsphingosine. Glucosylceramide + H2O <=> D-Glucose + N-Acylsphingosine (R01498, EC 3.2.1.45). Catalysed by non-lysosomal glucosylceramidase: 119268809, 119272064, 119277264, 119286560, 119295198, 119321143, 119331805, 119336878, 119337807.
- Lactosylceramide => Glucosylceramide. Lactosylceramide + H2O <=> Glucosylceramide + D-Galactose (R03355, EC 3.2.1.23). Catalysed by beta-galactosidase: 119270513, 119278661; beta-galactosidase: 119288626, 119349209.
- Gangliotriaosylceramide-II3 sulfate => Lactosylceramide sulfate. Gangliotriaosylceramide-II3 sulfate + H2O <=> Lactosylceramide sulfate + N-Acetyl-D-galactosamine (R12963, EC 3.2.1.52). Catalysed by hexosaminidase: 119269908, 119277914, 119279607, 119284957, 119291182, 119318387, 119344000, 119359194, 119360858, 119367595.
- Globoside => alpha-D-Galactosyl-(1->4)-beta-D-galactosyl-(1->4)-beta-D-glucosyl-(1<->1)-ceramide. alpha-D-Galactosyl-(1->4)-beta-D-galactosyl-(1->4)-beta-D-glucosyl-(1<->1)-ceramide + N-Acetyl-D-galactosamine <=> Globoside + H2O (R04184, EC 3.2.1.52). Catalysed by hexosaminidase: 119269908, 119277914, 119279607, 119284957, 119291182, 119318387, 119344000, 119359194, 119360858, 119367595.
- alpha-D-Galactosyl-(1->4)-beta-D-galactosyl-(1->4)-beta-D-glucosyl-(1<->1)-ceramide => Lactosylceramide. alpha-D-Galactosyl-(1->4)-beta-D-galactosyl-(1->4)-beta-D-glucosyl-(1<->1)-ceramide + H2O <=> D-Galactose + Lactosylceramide (R03618, EC 3.2.1.22). Catalysed by alpha-galactosidase: 119270187, 119270198, 119296811, 119296812, 119301191, 119305014, 119305015, 119308730, 119334252, 119334274, 119353282, 119362405.
- D-Galactosyl-N-acetyl-D-galactosaminyl-(N-acetylneuraminyl)-D-galactosyl-D-glucosylceramide => N-Acetyl-D-galactosaminyl-(N-acetylneuraminyl)-D-galactosyl-D-glucosylceramide. D-Galactosyl-N-acetyl-D-galactosaminyl-(N-acetylneuraminyl)-D-galactosyl-D-glucosylceramide + H2O <=> N-Acetyl-D-galactosaminyl-(N-acetylneuraminyl)-D-galactosyl-D-glucosylceramide + D-Galactose (R04633, EC 3.2.1.23). Catalysed by beta-galactosidase: 119288626, 119349209.
- N-Acetyl-D-galactosaminyl-(N-acetylneuraminyl)-D-galactosyl-D-glucosylceramide => GM3. N-Acetyl-D-galactosaminyl-(N-acetylneuraminyl)-D-galactosyl-D-glucosylceramide + H2O <=> GM3 + N-Acetyl-D-galactosamine (R04586, EC 3.2.1.52). Catalysed by hexosaminidase: 119269908, 119277914, 119279607, 119284957, 119291182, 119318387, 119344000, 119359194, 119360858, 119367595.
- GA1 => GA2. GA1 + H2O <=> GA2 + D-Galactose (R05112, EC 3.2.1.23). Catalysed by beta-galactosidase: 119288626, 119349209.
- GA2 => Lactosylceramide. GA2 + H2O <=> Lactosylceramide + N-Acetyl-D-galactosamine (R03492, EC 3.2.1.52). Catalysed by hexosaminidase: 119269908, 119277914, 119279607, 119284957, 119291182, 119318387, 119344000, 119359194, 119360858, 119367595.
- D-Glucosylsphingosine => Sphingosine. D-Glucosylsphingosine + H2O <=> D-Glucose + Sphingosine (R13178, EC 3.2.1.45). Catalysed by non-lysosomal glucosylceramidase: 119268809, 119272064, 119277264, 119286560, 119295198, 119321143, 119331805, 119336878, 119337807.

[Other genes on the map]
- 119267129: proactivator polypeptide-like 1 [K12382]
- 119274962: proactivator polypeptide-like 1 [K12382]
- 119286293: proactivator polypeptide-like 1 [K12382]
- 119289228: proactivator polypeptide-like 1 [K12382]
- 119295481: proactivator polypeptide-like 1 [K12382]
- 119300960: prosaposin-like [K12382]
- 119308483: prosaposin-like [K12382]
- 119349269: proactivator polypeptide-like 1 [K12382]

This pathway is Sphingolipid metabolism - Triticum dicoccoides (wild emmer wheat).
KEGG pathway tdc00600
Class: Metabolism > Lipid metabolism

[Modules complete in this genome]
- Sphingosine biosynthesis (M00099)
- Sphingosine degradation (M00100)
- Ceramide biosynthesis (M00094)
